One subsystem of Path2Models BMID000000140484, a genome-scale metabolic model of Trichinella spiralis: 17 reactions and 12 genes.
The model assigns no subsystems; reactions are grouped by the KEGG pathway of their KEGG reaction, so a group may be only a fragment of its pathway. Arrows are two-way because the pipeline did not curate directions.

- AMP + fumarate(2-) <-> N(6)-(1,2-dicarboxylatoethyl)-AMP(4-) in the intracellular. N6-(1,2-dicarboxyethyl)AMP AMP-lyase (fumarate-forming) (EC 4.3.2.2), encoded by Tsp_06112. KEGG R01083.
- H(+) + IMP(2-) + L-aspartate(1-) + GTP <-> 2 H(+) + GDP(2-) + N(6)-(1,2-dicarboxylatoethyl)-AMP(4-) + phosphate in the intracellular. IMP:L-aspartate ligase (GDP-forming) (EC 6.3.4.4), encoded by Tsp_02901. KEGG R01135.
- H(+) + L-glutamine zwitterion + ADP + phosphate <-> NH4(+) + ATP + L-glutamate in the intracellular. L-Glutamate:ammonia ligase (ADP-forming) (EC 6.3.1.2), encoded by Tsp_04186 or Tsp_04399. KEGG R00253.
- oxaloacetate + L-glutamate <-> 2-oxoglutarate + L-aspartate(1-) in the intracellular. L-Aspartate:2-oxoglutarate aminotransferase (EC 2.6.1.1), encoded by Tsp_04835 or Tsp_11214. KEGG R00355.
- pyruvate + L-glutamate <-> 2-oxoglutarate + L-alanine zwitterion in the intracellular. L-Alanine:2-oxoglutarate aminotransferase (EC 2.6.1.2), encoded by Tsp_11214 or Tsp_04835. KEGG R00258.
- H(+) + 2-oxoglutarate + L-glutamine zwitterion + NADPH <-> NADP(+) + 2 L-glutamate in the intracellular. L-Glutamate:NADP+ oxidoreductase (transaminating) (EC 1.4.1.13), encoded by Tsp_01351 or Tsp_05896. KEGG R00114.
- H(+) + NADH(2-) + 2-oxoglutarate + L-glutamine zwitterion <-> NAD(+) + 2 L-glutamate in the intracellular. L-glutamate:NAD+ oxidoreductase (transaminating) (EC 1.4.1.14), encoded by Tsp_01351 or Tsp_05896. KEGG R00093.
- H2O + NAD(+) + L-glutamate <-> H(+) + NADH(2-) + NH4(+) + 2-oxoglutarate in the intracellular. L-glutamate:NAD+ oxidoreductase (deaminating) (EC 1.4.1.2, 1.4.1.3, 1.4.1.4), encoded by Tsp_05896 or Tsp_01351. KEGG R00243.
- H2O + NADP(+) + L-glutamate <-> H(+) + NH4(+) + 2-oxoglutarate + NADPH in the intracellular. L-Glutamate:NADP+ oxidoreductase (deaminating) (EC 1.4.1.13, 1.4.1.2, 1.4.1.3, 1.4.1.4), encoded by Tsp_05896 or Tsp_01351. KEGG R00248.
- H2O + L-glutamine zwitterion <-> NH4(+) + L-glutamate in the intracellular. L-Glutamine amidohydrolase (EC 1.4.1.13, 1.4.7.1, 3.5.1.2, 3.5.1.38, 4.3.3.6, 6.3.5.4, 6.3.5.5), encoded by Tsp_04399 or Tsp_04186. KEGG R00256.
- H(+) + L-glutamate <-> CO(2) + 4-aminobutanoate in the intracellular. L-glutamate 1-carboxy-lyase (4-aminobutanoate-forming) (EC 4.1.1.15, 4.1.1.19), encoded by Tsp_00016. KEGG R00261.
- L-glutamine zwitterion + beta-D-fructofuranose 6-phosphate(2-) <-> 2-ammonio-2-deoxy-D-glucopyranose 6-phosphate(1-) + L-glutamate in the intracellular. L-glutamine:D-fructose-6-phosphate isomerase (deaminating) (EC 2.6.1.16), encoded by Tsp_02495 or Tsp_01807. KEGG R00768.
- H2O + L-alanine zwitterion + NAD(+) <-> H(+) + NADH(2-) + NH4(+) + pyruvate in the intracellular. L-Alanine:NAD+ oxidoreductase (deaminating) (EC 1.4.1.1), encoded by Tsp_11214. KEGG R00396.
- 2 H(+) + NADH(2-) + succinate(2-) <-> 4-oxobutanoate + H2O + NAD(+) in the intracellular. Succinate-semialdehyde:NAD+ oxidoreductase (EC 1.2.1.16, 1.2.1.24), encoded by Tsp_07602. KEGG R00713.
- 2 H(+) + succinate(2-) + NADPH <-> 4-oxobutanoate + H2O + NADP(+) in the intracellular. Succinate-semialdehyde:NADP+ oxidoreductase (EC 1.2.1.16, 1.2.1.79), encoded by Tsp_07602. KEGG R00714.
- pyruvate + glycine <-> L-alanine zwitterion + glyoxylate in the intracellular. L-Alanine:glyoxylate aminotransferase (EC 2.6.1.44), encoded by Tsp_11214. KEGG R00369.
- pyruvate + L-aspartate(1-) <-> L-alanine zwitterion + oxaloacetate in the intracellular. L-alanine:oxaloacetate aminotransferase (EC 2.6.1.12), encoded by Tsp_11214. KEGG R00400.

Genes: Tsp_06112, Tsp_02901, Tsp_04835, Tsp_11214, Tsp_07602, Tsp_01351, Tsp_05896, Tsp_00016, Tsp_04186, Tsp_04399, Tsp_02495, Tsp_01807

Subsystem: Alanine, aspartate and glutamate metabolism